CMP-3-deoxy-D-manno-octulosonate biosynthesis in Aliidiomarina minuta

Class: Nucleotide-sugar biosynthesis. Proteins placed by automatic annotation (unreviewed entries).

Sub-pathway: CMP-3-deoxy-D-manno-octulosonate from 3-deoxy-D-manno-octulosonate and CTP
Step 1 of 1: 3-deoxy-manno-octulosonate cytidylyltransferase (EC 2.7.7.38). Genes: kdsB (CWE09_04285, A0A432W7G9)
  3-deoxy-alpha-D-manno-oct-2-ulosonate + CTP = CMP-3-deoxy-beta-D-manno-octulosonate + diphosphate [RHEA:23448]
